EMBL GEMs Clostridium ultunense DSM 10521: Reactions with no subsystem
Organism: Clostridium ultunense DSM 10521
22 reactions and 17 genes.

1. Alcohol dehydrogenase (ethanol, NADP) (ALCD2yi), EC 1.1.1.71
   Acetaldehyde + H+ + NADPH => Ethanol + NADP+  (cytosol)
   Genes: CUL_RS0103760 [WP_025640527_1]

2. Alcohol dehydrogenase (propanol) (ALCD3), EC 1.1.1.202
   NAD+ + 1-Propanol <=> H+ + NADH + Propanal  (cytosol)
   Genes: CUL_RS0105035 [WP_025640709_1]

3. Alcohol dehydrogenase (butanol) NADP depnedent (ALCD4y), EC 1.1.1, 1.1.1.-, 1.1.1.1
   NADP+ + Butanol => Butanal + H+ + NADPH  (cytosol)
   Genes: CUL_RS0105035 [WP_025640709_1]

4. Arsenate reductase (thioredoxin) (ASR2), EC 1.20.4.4
   Arsenate + Reduced thioredoxin => Arsenite + H2O + Oxidized thioredoxin  (cytosol)
   Genes: CUL_RS0103525 [WP_005587837_1]

5. Cystathionine b synthase (CYSTS_2)
   L-Homocysteine + L-Serine => H2O + L Cystathionine  (cytosol)

6. Cystathionine g lyase (CYSTGL_1)
   H2O + L Cystathionine => 2-Oxobutanoate + L-Cysteine + Ammonium  (cytosol)
   Genes: CUL_RS0105245 [WP_025640732_1]

7. Cysteine lyase (nadph) (CYSLY3)
   L-Cysteine + H+ + NADPH => L-Alanine + Hydrogen sulfide + NADP+  (cytosol)
   Genes: CUL_RS0113175 [WP_025642168_1]

8. Biomass reaction (Growth)
   0.000215957 10-Formyltetrahydrofolate + 0.497466 L-Alanine + 0.000215957 S-Adenosyl-L-methionine + 0.286451 L-Arginine + 0.233442 L-Asparagine + 0.233442 L-Aspartate + 52.4155 ATP + 0.00504062 Calcium + 0.00504062 Chloride + 0.000557809 CoA + 9.68419e-05 Co2+ + 0.129292 CTP + 0.000686609 Cu2+ + 0.0886878 L-Cysteine + 0.0253397 DATP + 0.0261638 DCTP + 0.0261638 DGTP + 0.0253397 DTTP + 0.000215957 FAD + 0.00650293 Fe2+ + 0.00756142 Fe3+ + 0.254849 L-Glutamine + 0.254849 L-Glutamate + 0.59329 Glycine + 0.208303 GTP + 47.0666 H2O + 0.0917461 L-Histidine + 0.281354 L-Isoleucine + 0.189029 Potassium + 0.436303 L-Leucine + 0.332324 L-Lysine + 0.148832 L-Methionine + 0.00840103 Magnesium + 0.000215957 5,10-Methylenetetrahydrofolate + 0.000669178 Mn2+ + 9.68419e-05 Menaquinol 8 + 0.00177318 NAD+ + 0.000432883 NADP+ + 0.179414 L-Phenylalanine + 0.214074 L-Proline + 0.000215957 Pyridoxal 5'-phosphate + 0.000215957 Riboflavin + 0.208977 L-Serine + 0.004201 Sulfate + 0.000215957 5,6,7,8-Tetrahydrofolate + 0.000215957 Thiamine diphosphate + 0.245675 L-Threonine + 0.0550478 L-Tryptophan + 0.133541 L-Tyrosine + 0.0968419 Undecaprenyl-diphospho-N-acetylmuramoyl-(N-acetylglucosamine)-L-ala-D-glu-meso-2,6-diaminopimeloyl-D-ala-D-ala + 0.139553 UTP + 0.409798 L-Valine + 0.000330231 Zinc => 52.2462 ADP + 52.2462 H+ + 52.242 Phosphate + 0.749462 Diphosphate  (cytosol)

9. SCYSSL (SCYSSL_1)
   2 Reduced glutathione + S-Sulfo-L-cysteine <=> L-Cysteine + Oxidized glutathione + H+ + Sulfite  (cytosol)

10. 3 hydroxyacyl CoA dehydratase  3 hydroxydodecanoyl CoA (ECOAH5_2)
   (S)-3-Hydroxydodecanoyl-CoA <=> H2O + Trans Dodec 2 enoyl CoA  (cytosol)

11. Glutaredoxin reductase (GRXR), EC 1.8.4.2
   Glutaredoxin (oxidized) + 2 Reduced glutathione => Glutaredoxin (reduced) + Oxidized glutathione  (cytosol)
   Genes: CUL_RS0103700 [WP_025640521_1]

12. 3 hydroxyacyl CoA dehydrogenase  acetoacetyl CoA (HACD1_2)
   Acetoacetyl-CoA + H+ + NADH <=> NAD+ + S 3 Hydroxybutyryl CoA  (cytosol)
   Genes: CUL_RS0114925 [WP_005587634_1]

13. 3 hydroxyacyl CoA dehydratase  3 hydroxybutanoyl CoA (ECOAH1_2)
   S 3 Hydroxybutyryl CoA <=> Crotonoyl-CoA + H2O  (cytosol)

14. IMP cyclohydrolase (ICH), EC 3.5.4.10
   5-Formamido-1-(5-phospho-D-ribosyl)imidazole-4-carboxamide => H2O + IMP  (cytosol)
   Genes: purH [WP_025640895_1]

15. NADH oxidase (NOX), EC 1.6.3.3
   H+ + NADH + O2 => Hydrogen peroxide + NAD+  (cytosol)
   Genes: CUL_RS0115820 [WP_025642690_1] and CUL_RS0115825 [WP_025642692_1]

16. Phosphoglycerate kinase (PGK_1)
   3-Phospho-D-glyceroyl phosphate + ADP <=> 3-Phospho-D-glycerate + ATP  (cytosol)
   Genes: CUL_RS0102360 [WP_025640380_1]

17. Acetaldehyde:ferredoxin oxidoreductase (AOR_CL)
   Acetaldehyde + H2O + Ferredoxin (oxidized form 4:2) => Acetate + 3 H+ + Ferredoxin (reduced form 4:2)  (cytosol)
   Genes: CUL_RS0113930 [WP_005585592_1]

18. Ferredoxin : nadp reductase (FRNDPR2r_1)
   H+ + NADH + 2 NADP+ + Ferredoxin (reduced form 4:2) => NAD+ + 2 NADPH + Ferredoxin (oxidized form 4:2)  (cytosol)
   Genes: gltA [WP_005584073_1]

19. Carbon monoxide dehydrogenase / acetyl-CoA synthase 2 (CODH4_1)
   H2O + Carbon monoxide + Ferredoxin (oxidized form 4:2) => CO2 + 2 H+ + Ferredoxin (reduced form 4:2)  (cytosol)
   Genes: CUL_RS0104795 [WP_005583164_1] and cooS [WP_025640681_1] and CUL_RS0104800 [WP_025640682_1]

20. Pyruvate synthase (POR_2)
   CoA + Pyruvate + Ferredoxin (oxidized form 4:2) <=> Acetyl-CoA + CO2 + H+ + Ferredoxin (reduced form 4:2)  (cytosol)
   Genes: nifJ [WP_005588318_1] or nifJ [WP_025641999_1]

21. Hydroxymethylglutaryl CoA synthase (ir) (HMGCOASi), EC 2.3.3.10
   Acetoacetyl-CoA + Acetyl-CoA + H2O => CoA + H+ + Hydroxymethylglutaryl CoA  (cytosol)

22. Hydroxymethylglutaryl CoA reductase (ir) (HMGCOARi), EC 1.1.1.34
   2 H+ + 2 NADPH + Hydroxymethylglutaryl CoA => CoA + 2 NADP+ + R Mevalonate  (cytosol)

Genes: CUL_RS0103760, CUL_RS0105035, CUL_RS0113930, CUL_RS0103525, CUL_RS0104795, cooS, CUL_RS0104800, CUL_RS0113175, CUL_RS0105245, gltA, CUL_RS0103700, CUL_RS0114925, purH, CUL_RS0115820, CUL_RS0115825, CUL_RS0102360, nifJ